Organism: Actinidia chinensis
Source: MapMan bin assignment (PLAZA 5.0)

Subgroup 1 (4):
Actinidia00721, Actinidia02483, Actinidia31883, Actinidia38521

Subgroup 2 (1):
Actinidia07264

Subgroup 3 (9):
Actinidia38736, Actinidia14060, Actinidia15772, Actinidia40484, Actinidia15988, Actinidia01750, Actinidia08799, Actinidia26385, Actinidia21973

MapMan bin: Chromatin organisation > DNA methylation > cytosine methylation reader activities
Identifier: 12.5.4
Parent bin: Chromatin organisation > DNA methylation
Child terms with annotated genes: Chromatin organisation > DNA methylation > cytosine methylation reader activities > methylation reader (MBD1-4/12) (4); Chromatin organisation > DNA methylation > cytosine methylation reader activities > methylation reader (MBD5-6) (1); Chromatin organisation > DNA methylation > cytosine methylation reader activities > methylation reader (MBD10-11) (9)
